Nucleotide salvage pathway in Bacillus subtilis subsp spizizenii ATCC 6633
Subsystem of AGORA2 Bacillus subtilis subsp spizizenii ATCC 6633, a genome-scale metabolic model of Bacillus subtilis subsp spizizenii ATCC 6633, version 2.01. It holds 4 reactions and 4 genes.

- Adenine + 5-Phospho-alpha-D-ribose 1-diphosphate => AMP + Diphosphate in the cytosol. Adenine Phosphoribosyltransferase (EC 2.4.2.7, 2.4.2.8), encoded by BSU6633_RS08915.
- Guanine + 5-Phospho-alpha-D-ribose 1-diphosphate => GMP + Diphosphate in the cytosol. Guanine Phosphoribosyltransferase (EC 2.4.2.22, 2.4.2.7, 2.4.2.8), encoded by BSU6633_RS19235.
- Hypoxanthine + 5-Phospho-alpha-D-ribose 1-diphosphate => IMP + Diphosphate in the cytosol. Hypoxanthine Phosphoribosyltransferase (Hypoxanthine) (EC 2.4.2.8), encoded by BSU6633_RS19235.
- 5-Phospho-alpha-D-ribose 1-diphosphate + uracil => Diphosphate + UMP in the cytosol. uracil phosphoribosyltransferase (EC 2.4.2.9), encoded by (BSU6633_RS11675 or BSU6633_RS10685) and BSU6633_RS11675.